Pathway: Tyrosine metabolism - Polaromonas vacuolata
KEGG pathway pvac00350
Organism: Polaromonas vacuolata (Prokaryotes > Bacteria > Betaproteobacteria > Polaromonas)
Genes are placed on KEGG's reference pathway by orthology. The organism may not use every step.
Class: Metabolism > Amino acid metabolism

Tyrosine degradation, tyrosine => homogentisate (module M00044, partly present):
Step 1: L-Tyrosine <=> 3-(4-Hydroxyphenyl)pyruvate. L-Tyrosine + 2-Oxoglutarate <=> 3-(4-Hydroxyphenyl)pyruvate + L-Glutamate (R00734, EC 2.6.1.57, 2.6.1.9). Catalysed by histidinol-phosphate aminotransferase: hisC (HC248_02567), hisC2 (HC248_02910); aromatic-amino-acid transaminase: tyrB (HC248_02390).
Step 2: 3-(4-Hydroxyphenyl)pyruvate => Homogentisate. Reaction R02521. No gene is listed for this step.
Step 3: Homogentisate => 4-Maleylacetoacetate. Reaction R02519. No gene is listed for this step.
Step 4: 4-Maleylacetoacetate <=> 4-Fumarylacetoacetate (R03181, EC 5.2.1.2). Catalysed by maleylacetoacetate isomerase: nagL (HC248_02711).
Step 5: 4-Fumarylacetoacetate => Acetoacetate + Fumarate. Acetoacetate + Fumarate <=> 4-Fumarylacetoacetate + H2O (R01364, EC 3.7.1.2). Catalysed by fumarylacetoacetate (FAA) hydrolase: yisK (HC248_03220).

Further reactions:
* 2-Hydroxy-5-carboxymethylmuconate semialdehyde <=> 5-Carboxymethyl-2-hydroxymuconate. 2-Hydroxy-5-carboxymethylmuconate semialdehyde + NAD+ + H2O <=> 5-Carboxymethyl-2-hydroxymuconate + NADH + H+ (R04418, EC 1.1.1.312). Catalysed by 2-hydroxy-4-carboxymuconate semialdehyde hemiacetal dehydrogenase: ligC (HC248_00685).
* 3-Fumarylpyruvate => Pyruvate + Fumarate. 3-Fumarylpyruvate + H2O <=> Fumarate + Pyruvate (R01085, EC 3.7.1.20). Catalysed by fumarylpyruvate hydrolase: nagK (HC248_01584).
* 2-Hydroxy-5-carboxymethylmuconate semialdehyde <=> 5-Carboxymethyl-2-hydroxymuconate. 2-Hydroxy-5-carboxymethylmuconate semialdehyde + NADP+ + H2O <=> 5-Carboxymethyl-2-hydroxymuconate + NADPH + H+ (R04419, EC 1.1.1.312). Catalysed by 2-hydroxy-4-carboxymuconate semialdehyde hemiacetal dehydrogenase: ligC.
* 2,4-Dihydroxyhept-2-enedioate => Succinate semialdehyde. Succinate semialdehyde + Pyruvate <=> 2,4-Dihydroxyhept-2-enedioate (R01647, EC 4.1.2.52). Catalysed by 4-hydroxy-2-oxoheptanedioate aldolase: hpcH (HC248_01835).
* Succinate semialdehyde => Succinate. Succinate semialdehyde + NAD+ + H2O <=> Succinate + NADH + H+ (R00713, EC 1.2.1.16). Catalysed by succinate-semialdehyde dehydrogenase / glutarate-semialdehyde dehydrogenase: gabD (HC248_01088), araE (HC248_03267).
* Succinate semialdehyde => Succinate. Succinate semialdehyde + NADP+ + H2O <=> Succinate + NADPH + H+ (R00714, EC 1.2.1.16, 1.2.1.79). Catalysed by succinate-semialdehyde dehydrogenase / glutarate-semialdehyde dehydrogenase: gabD, araE.
* (R)-3-(4-Hydroxyphenyl)lactate <=> 3-(4-Hydroxyphenyl)pyruvate. (R)-3-(4-Hydroxyphenyl)lactate + NAD+ <=> 3-(4-Hydroxyphenyl)pyruvate + NADH + H+ (R03337, EC 1.1.1.237). Catalysed by hydroxycarboxylate dehydrogenase B: hcxB_2 (HC248_02881).
* (R)-3-(4-Hydroxyphenyl)lactate <=> 3-(4-Hydroxyphenyl)pyruvate. (R)-3-(4-Hydroxyphenyl)lactate + NADP+ <=> 3-(4-Hydroxyphenyl)pyruvate + NADPH + H+ (R03339, EC 1.1.1.237). Catalysed by hydroxycarboxylate dehydrogenase B: hcxB_2.
* 3,4-Dihydroxyphenylethyleneglycol <=> 3,4-Dihydroxymandelaldehyde. 3,4-Dihydroxyphenylethyleneglycol + NAD+ <=> 3,4-Dihydroxymandelaldehyde + NADH + H+ (R04880, EC 1.1.1.1). Catalysed by S-(hydroxymethyl)glutathione dehydrogenase / alcohol dehydrogenase: flhA_2 (HC248_01522).

Compounds on the reference map, across all species:
Pyruvate; Succinate; L-Tyrosine; Fumarate; Phenol; Acetoacetate; Succinate semialdehyde; 3,4-Dihydroxy-L-phenylalanine; Tyramine; Hydroquinone; Homogentisate; L-Noradrenaline; 2,5-Dihydroxybenzoate; 4-Hydroxyphenylacetate; L-Adrenaline; 4-Coumarate; Dopaquinone; 4-Maleylacetoacetate; 3,5-Diiodo-L-tyrosine; 4-Fumarylacetoacetate; 3,4-Dihydroxyphenylacetate; 3-(4-Hydroxyphenyl)pyruvate; Maleic acid; L-Dopachrome; Thyroxine; Rosmarinate; Maleylpyruvate; N-Methyltyramine; Triiodothyronine; 3-Fumarylpyruvate; 3-Iodo-L-tyrosine; 2-Oxohept-3-enedioate; 4-Chlorophenylacetate; Dopamine; 4-Hydroxyphenylacetaldehyde; (R)-3-(4-Hydroxyphenyl)lactate; 3,4-Dihydroxyphenylacetaldehyde; 3-(3,4-Dihydroxyphenyl)pyruvate; 5-Carboxy-2-oxohept-3-enedioate; 5,6-Dihydroxyindole-2-carboxylate; 5-Carboxymethyl-2-hydroxymuconate; 3-Amino-3-(4-hydroxyphenyl)propanoate; 2-Hydroxy-5-carboxymethylmuconate semialdehyde; 4-(L-Alanin-3-yl)-2-hydroxy-cis,cis-muconate 6-semialdehyde; 5-(L-Alanin-3-yl)-2-hydroxy-cis,cis-muconate 6-semialdehyde; 4-Hydroxyphenylacetyl-CoA; 2-Hydroxy-3-(4-hydroxyphenyl)propenoate; 3,4-Dihydroxyphenylethyleneglycol; 3,4-Dihydroxymandelaldehyde; 5,6-Dihydroxyindole; Indole-5,6-quinone; 3,4-Dihydroxymandelate; 3-Methoxy-4-hydroxyphenylacetaldehyde; Homovanillate; 3-Methoxy-4-hydroxyphenylglycolaldehyde; 3-Methoxy-4-hydroxymandelate; Gentisate aldehyde; 3-Methoxytyramine; L-Metanephrine; L-Normetanephrine; 3-Hydroxyphenylacetate; 3-Methoxy-4-hydroxyphenylethyleneglycol; 4-Hydroxyphenylacetylglutamic acid; p-Hydroxyphenylacetylglycine; 2-Hydroxyhepta-2,4-dienedioate; 2-Carboxy-2,3-dihydro-5,6-dihydroxyindole; 4-Hydroxyphenylethanol; Salidroside; Stizolobate; Stizolobinate; Hordenine; 2,4-Dihydroxyhept-2-enedioate; 3,4-Dihydroxyphenylpropanoate; Cysteinyldopa; Phaeomelanin; Eumelanin; 5,6-Indolequinone-2-carboxylic acid; (R)-3-(3,4-Dihydroxyphenyl)lactate

Related pathways:
* Citrate cycle (TCA cycle); Phenylalanine metabolism; Phenylalanine, tyrosine and tryptophan biosynthesis; Pyruvate metabolism; Butanoate metabolism
